Tricarboxylic acid cycle in Priestia filamentosa

Class: Carbohydrate metabolism. Proteins placed by automatic annotation (unreviewed entries).

Sub-pathway: (S)-malate from fumarate
Step 1 of 1: fumarate hydratase (EC 4.2.1.2). Genes: fumC (BEH_16290, A0A1X7DFK3)
  (S)-malate = fumarate + H2O [RHEA:12460]

Sub-pathway: oxaloacetate from (S)-malate (quinone route)
Step 1 of 1: malate dehydrogenase (quinone) (EC 1.1.5.4). Genes: mqo (BEH_10850, A0A1X7E7X5)
  (S)-malate + a quinone = a quinol + oxaloacetate [RHEA:46012]

Sub-pathway: isocitrate from oxaloacetate
Step 1 of 2: citrate synthase (unknown stereospecificity) (EC 2.3.3.16); citrate (Si)-synthase (EC 2.3.3.1). Genes: BEH_21155 (A0A1X7CRE3), BEH_17800 (A0A1X7D8R3)
  oxaloacetate + acetyl-CoA + H2O = citrate + CoA + H(+) [RHEA:16845]
Step 2 of 2: aconitate hydratase (EC 4.2.1.3). Genes: BEH_17090 (A0A1X7DAU5)
  citrate = D-threo-isocitrate [RHEA:10336]
Step 2 of 2: aconitate hydratase (EC 4.2.1.3); 2-methylisocitrate dehydratase (EC 4.2.1.99). Genes: BEH_12970 (A0A1X7EIB2)
  citrate = D-threo-isocitrate [RHEA:10336]
  (2S,3R)-3-hydroxybutane-1,2,3-tricarboxylate = 2-methyl-cis-aconitate + H2O [RHEA:17941]

Sub-pathway: succinate from succinyl-CoA (ligase route)
Step 1 of 1: succinate--CoA ligase (ADP-forming) (EC 6.2.1.5); succinate--CoA ligase (GDP-forming) (EC 6.2.1.4). Genes: sucC (BEH_18265, A0A1X7D5Q5), sucD (BEH_18260, A0A1X7D5W3)
  succinate + ATP + CoA = succinyl-CoA + ADP + phosphate [RHEA:17661]
  GTP + succinate + CoA = succinyl-CoA + GDP + phosphate [RHEA:22120]
